Phytohormone action > auxin
Salvia bowleyana, MapMan bin assignment (PLAZA 5.0)

Identifier: 11.2
Parent bin: Phytohormone action
Child terms with annotated genes: Phytohormone action > auxin > biosynthesis (14); Phytohormone action > auxin > perception and signal transduction (39); Phytohormone action > auxin > conjugation and degradation (10); Phytohormone action > auxin > transport (31)

Phytohormone action > auxin > biosynthesis (14):
SalBow4G0087, SalBow8G0338, SalBow6G6499, SalBow5G4054, SalBow6G6487, SalBow2G2580, SalBow8G2194, SalBow3G1015, SalBow8G0503, SalBow2G1055, SalBow7G1997, SalBow3G1462, SalBow4G1381, SalBow5G1998

Phytohormone action > auxin > perception and signal transduction (39):
SalBow1G2273, SalBow2G0550, SalBow2G0705, SalBow2G0797, SalBow2G0935, SalBow2G1010, SalBow2G1230, SalBow2G1703, SalBow2G1829, SalBow2G2096, SalBow2G3013, SalBow3G0322, SalBow3G0334, SalBow3G3523, SalBow3G3749, SalBow3G4587, SalBow4G0420, SalBow4G1016, SalBow4G1833, SalBow4G2431, SalBow4G2556, SalBow4G2820, SalBow4G3086, SalBow5G1150, SalBow6G1331,
SalBow6G2014, SalBow6G2157, SalBow6G2512, SalBow6G2780, SalBow6G3824, SalBow6G4081, SalBow6G6066, SalBow7G0020, SalBow7G0316, SalBow7G2029, SalBow7G2956, SalBow7G4256, SalBow8G0779, SalBow8G2641

Phytohormone action > auxin > conjugation and degradation (10):
SalBow6G5291, SalBow1G6266, SalBow8G0875, SalBow7G3403, SalBow1G8316, SalBow3G0230, SalBow7G2590, SalBow1G7484, SalBow3G0787, SalBow6G0956

Phytohormone action > auxin > transport (31):
SalBow1G1374, SalBow1G6159, SalBow7G3253, SalBow3G3705, SalBow3G1987, SalBow5G2641, SalBow8G5156, SalBow7G0846, SalBow1G7971, SalBow1G5194, SalBow7G2118, SalBow1G6427, SalBow4G1432, SalBow6G5734, SalBow3G1777, SalBow1G4769, SalBow8G2888, SalBow6G5614, SalBow3G3703, SalBow1G4183, SalBow1G2626, SalBow5G1934, SalBow3G0810, SalBow8G5455, SalBow3G4283,
SalBow6G2455, SalBow1G5829, SalBow1G8703, SalBow1G7686, SalBow3G0694, SalBow3G0826
